Organism: Chara braunii
Source: MapMan bin assignment (PLAZA 5.0)

Genes assigned to this bin (1):
- CBR_g17098

MapMan bin: Cell cycle organisation > mitosis and meiosis > meiotic recombination > DNA strand exchange > RPA presynaptic filament assembly factor complex > component RPA2
Identifier: 13.3.5.4.4.2
Parent bin: Cell cycle organisation > mitosis and meiosis > meiotic recombination > DNA strand exchange > RPA presynaptic filament assembly factor complex
